Organism: Tarenaya hassleriana
Source: MapMan bin assignment (PLAZA 5.0)

Flavonol synthase (1):
THA.LOC104819356

MapMan bin: Secondary metabolism > phenolics > flavonoid biosynthesis > flavonols
Identifier: 9.2.2.6
Parent bin: Secondary metabolism > phenolics > flavonoid biosynthesis
Child terms with annotated genes: Secondary metabolism > phenolics > flavonoid biosynthesis > flavonols > flavonol synthase (1)
